EMBL GEMs Prochlorococcus marinus subsp pastoris str CCMP1986 MED4, a genome-scale metabolic model of Prochlorococcus marinus subsp pastoris str CCMP1986 MED4: subsystems with one or two reactions
The model file names no subsystems; reactions are grouped by the subsystem or pathway that their identifiers have in BiGG, VMH, KEGG or MetaCyc, so a group may be only a fragment of its pathway.

2PG transport
1. D Glycerate 2 phosphate transport inout via proton symport
   H+ [extracellular space] + D-Glycerate 2-phosphate [extracellular space] ⇌ D-Glycerate 2-phosphate [cytosol] + H+ [cytosol]

Ubiquinone and other terpenoid-quinone biosynthesis
1. 2 succinyl 6 hydroxy 2 4 cyclohexadiene 1 carboxylate synthase, EC 2.2.1.9, 2.5.1.64, 4.1.1.71
   2-Oxoglutarate + H+ + Isochorismate → 2-Succinyl-6-hydroxy-2,4-cyclohexadiene-1-carboxylate + CO2 + Pyruvate  (cytosol)
   Genes: WP_011132241.1

Nucleotides
1. Adenylate kinase (d form)
   DAMP + DATP ⇌ 2 DADP  (cytosol)
2. Sulfate adenylyltransferase, EC 2.7.7.4
   ATP + H+ + Sulfate → Adenosine 5'-phosphosulfate + Diphosphate  (cytosol)
   Genes: WP_011131866.1

Thiamine metabolism
1. 4 amino 5 hydroxymethyl 2 methylpyrimidine synthetase
   5-amino-1-(5-phospho-D-ribosyl)imidazole + 2 H+ → 4-Amino-5-hydroxymethyl-2-methylpyrimidine + Glycolaldehyde + Phosphate  (cytosol)
   Genes: WP_011133238.1
2. Thiaminase, EC 3.5.99.2
   H2O + Thiamin → 4-Amino-5-hydroxymethyl-2-methylpyrimidine + 4-Methyl-5-(2-hydroxyethyl)-thiazole + H+  (cytosol)
   Genes: WP_011131994.1

IMP Biosynthesis
1. Phosphoribosylaminoimidazole carboxylase, EC 4.1.1.21
   5-amino-1-(5-phospho-D-ribosyl)imidazole + CO2 ⇌ 5-amino-1-(5-phospho-D-ribosyl)imidazole-4-carboxylate + H+  (cytosol)
   Genes: WP_011131806.1 and WP_011132317.1

Redox Metabolism
1. Aldehyde dehydrogenase  formaldehyde  NAD, EC 1.2.1.46
   Formaldehyde + H2O + Nicotinamide adenine dinucleotide → Formate + 2 H+ + Nicotinamide adenine dinucleotide - reduced  (cytosol)
   Genes: WP_011132868.1

Purine metabolism
1. Allantoin transport in via proton symport
   Allantoin [extracellular space] + H+ [extracellular space] ⇌ Allantoin [cytosol] + H+ [cytosol]
2. Nucleoside diphosphate kinase  ATPIDP, EC 2.7.4.6
   ATP + IDP → ADP + ITP  (cytosol)
   Genes: WP_011131684.1

Respiratory chain
1. BC10 new
   2 H+ [cytosol] + 2 Ferricytochrome c-553 [cytosol] + Menaquinol 6 [cytosol] → 4 H+ [extracellular space] + Menaquinone 6 [cytosol] + 2 Ferrocytochrome c-553 [cytosol]

Aromatic Compound degradation
1. Benzoylsuccinyl-CoA thiolase
   Coenzyme A + 4 H+ + O-Succinylbenzoyl-CoA ⇌ Succinyl-CoA + Benzoyl-CoA  (cytosol)
2. Succinyl:benzoate CoA transferase
   4 H+ + Succinyl-CoA + Benzoate ⇌ Succinate + Benzoyl-CoA  (cytosol)

ROS Detoxification
1. CCP, EC 1.11.1.5
   2 H+ + Hydrogen peroxide + 2 Ferrocytochrome c-553 → 2 H2O + 2 Ferricytochrome c-553  (cytosol)

Nucleotide Metabolism
1. CTP synthase  NH3, EC 6.3.4.2
   ATP + Ammonium + UTP → ADP + CTP + 2 H+ + Phosphate  (cytosol)
   Genes: WP_011133316.1
2. 5-Methylcytosine aminohydrolase, EC 3.5.4.1
   H+ + H2O + 5-Methylcytosine ⇌ Ammonium + Thymine  (cytosol)
   Genes: WP_011132551.1

Putative Transporters
1. Cyanate transport via proton symport
   Cyanate [extracellular space] + H+ [extracellular space] → Cyanate [cytosol] + H+ [cytosol]

Folate biosynthesis
1. Dihydroneopterin aldolase
   Dihydroneopterin → Glycolaldehyde + 2 Amino 4 hydroxy 6 hydroxymethyl 7 8 dihydropteridine  (cytosol)
   Genes: WP_011132225.1
2. PABB, EC 2.6.1.85
   Chorismate + Ammonium → 4-amino-4-deoxychorismate + H2O  (cytosol)
   Genes: WP_011133319.1

UTP/CTP de novo Synthesis
1. DHORD3, EC 1.3.3.1
   (S)-Dihydroorotate + Menaquinone 6 ⇌ Orotate + Menaquinol 6  (cytosol)
   Genes: WP_011131838.1

Polyprenyl Metabolism
1. Decaprenyl synthase, EC 2.5.1.91
   Farnesyl diphosphate + 7 Isopentenyl diphosphate → 7 Diphosphate + All trans Decaprenyl diphosphate  (cytosol)
   Genes: WP_011132725.1
2. Undecaprenyl-diphosphate synthase
   Isopentenyl diphosphate + All trans Decaprenyl diphosphate → Diphosphate + Undecaprenyl diphosphate  (cytosol)
   Genes: WP_011132725.1

Fatty acid activation
1. Fatty acid  CoA ligase  hexadecanoate, EC 6.2.1.3
   ATP + Coenzyme A + Hexadecanoate (n-C16:0) → AMP + Palmitoyl-CoA (n-C16:0CoA) + Diphosphate  (cytosol)
   Genes: WP_011132038.1

Fructose and mannose metabolism
1. D Fructose 1 phosphate D glyceraldehyde 3 phosphate lyase, EC 4.1.2.13
   D-Fructose 1-phosphate ⇌ Dihydroxyacetone phosphate + D-Glyceraldehyde  (cytosol)
   Genes: WP_011132415.1
2. Mannose 1 phosphate guanylyltransferase, EC 2.7.7.13
   GTP + H+ + D-Mannose 1-phosphate → GDP-D-mannose + Diphosphate  (cytosol)
   Genes: WP_011131791.1 or WP_011132850.1

Energy Metabolism
1. Quinon:iron(III) oxidoreductase
   2 Fe3+ [extracellular space] + Ubiquinol [cytosol] → 2 Fe2+ [extracellular space] + 2 H+ [extracellular space] + Ubiquinone [cytosol]
2. NADH dehydrogenase
   3 H+ [cytosol] + Nicotinamide adenine dinucleotide - reduced [cytosol] + Ubiquinone [cytosol] → Nicotinamide adenine dinucleotide [cytosol] + 2 H+ [extracellular space] + Ubiquinol [cytosol]
   Genes: WP_011132776.1

Glycine, serine and threonine metabolism
1. Glycine-cleavage complex, EC 1.4.4.2
   Glycine + H+ + Lipoylprotein → CO2 + S Aminomethyldihydrolipoylprotein  (cytosol)
   Genes: WP_011133295.1

One carbon pool by folate
1. Glycine cleavage complex, EC 2.1.2.10
   5,6,7,8-Tetrahydrofolate + S Aminomethyldihydrolipoylprotein → 5,10-Methylenetetrahydrofolate + Ammonium + Dihydrolipolprotein  (cytosol)

Glutamate metabolism
1. Glutamine synthetase, EC 6.3.1.2
   ATP + L-Glutamate + Ammonium → ADP + L-Glutamine + H+ + Phosphate  (cytosol)
   Genes: WP_011132553.1

Glycerolipid metabolism
1. D-Glyceraldehyde dehydrogenase, EC 1.2.1.3
   D-Glyceraldehyde + H2O + Nicotinamide adenine dinucleotide → (R)-Glycerate + 2 H+ + Nicotinamide adenine dinucleotide - reduced  (cytosol)
   Genes: WP_011131968.1

Glyoxylate Metabolism
1. Glycerate kinase, EC 2.7.1.31
   ATP + (R)-Glycerate → 3-Phospho-D-glycerate + ADP + H+  (cytosol)
   Genes: WP_011132592.1

Glutathione metabolism
1. Glutathione peridoxase, EC 1.11.1.9
   2 Reduced glutathione + Hydrogen peroxide → Oxidized glutathione + 2 H2O  (cytosol)
   Genes: WP_036930346.1

Butanoate metabolism
1. HCO3 equilibration reaction, EC 4.2.1.1
   CO2 + H2O ⇌ H+ + Bicarbonate  (cytosol)
   Genes: none (spontaneous)

Transport, Outer Membrane
1. Bicarbonate transport via diffusion (extracellular to periplasm)
   Bicarbonate [extracellular space] ⇌ Bicarbonate [periplasm]

Glycine, serine, alanine, and threonine metabolism
1. HSDx, EC 1.1.1.3
   L-Homoserine + Nicotinamide adenine dinucleotide ⇌ L-Aspartate 4-semialdehyde + H+ + Nicotinamide adenine dinucleotide - reduced  (cytosol)
   Genes: WP_011132684.1

Central Metabolism
1. Inositol 2-dehydrogenase, EC 1.1.1.18
   Myo-Inositol + Nicotinamide adenine dinucleotide → H+ + Nicotinamide adenine dinucleotide - reduced + 2-Inosose  (cytosol)
   Genes: WP_011131910.1

Starch and sucrose metabolism
1. Alpha glucosidase, EC 3.2.1.20
   H2O + Maltose → 2 D-Glucose  (cytosol)
   Genes: WP_011132714.1

Photosynthesis
1. Mehler reaction, EC 1.6.3.2
   H+ + Nicotinamide adenine dinucleotide phosphate - reduced + 0.5 O2 → H2O + Nicotinamide adenine dinucleotide phosphate  (cytosol)
   Genes: WP_011131680.1 or WP_011131681.1

NAD Metabolism
1. Nicotinate-mononucleotide adenylyltransferase, EC 6.3.5.1
   ATP + Deamino-NAD+ + L-Glutamine + H2O → AMP + L-Glutamate + H+ + Nicotinamide adenine dinucleotide + Diphosphate  (cytosol)
   Genes: WP_011133075.1

Biomass and maintenance functions
1. Nucleoside-triphosphatase (ATP), EC 3.6.4.9
   ATP + H2O → ADP + H+ + Phosphate  (cytosol)
   Genes: WP_011131657.1 or WP_011131865.1 or WP_011133331.1
2. ATP maintenance requirement, EC 3.6.1.15, 3.6.1.3, 3.6.1.5
   ATP + H2O → ADP + H+ + Phosphate  (cytosol)
   Genes: none (spontaneous)

Amino Acid Metabolism
1. Ornithine transacetylase, EC 2.3.1.35
   N2-Acetyl-L-ornithine + L-Glutamate ⇌ N-Acetyl-L-glutamate + Ornithine  (cytosol)
   Genes: WP_011133240.1 or WP_036930400.1
2. Phosphoserine:homoserine phosphotransferase
   L-Homoserine + O-Phospho-L-serine → O-Phospho-L-homoserine + L-Serine  (cytosol)

Gluconeogenesis
1. Pyruvate dehydrogenase (lipoamide), EC 1.2.4.1
   H+ + Pyruvate + Lipoamide → CO2 + S-Acetyldihydrolipoamide  (cytosol)
   Genes: WP_011132563.1
2. Pyruvate dehydrogenase (dihydrolipoamide) reversible, EC 2.3.1.12
   Coenzyme A + S-Acetyldihydrolipoamide ⇌ Acetyl-CoA + Dihydrolipoamide  (cytosol)
   Genes: WP_011132041.1

TCA cycle
1. Pyruvate dehydrogenase (dihydrolipoamide dehydrogenase) reversible, EC 1.8.1.4
   Nicotinamide adenine dinucleotide + Dihydrolipoamide → H+ + Nicotinamide adenine dinucleotide - reduced + Lipoamide  (cytosol)
   Genes: WP_011132932.1

Respiration
1. Polyphosphate kinase
   ATP + Diphosphate → ADP + Inorganic triphosphate  (cytosol)
   Genes: WP_011133323.1

Calvin cycle/Pentose phosphate pathway
1. Phosphoribulokinase, EC 2.7.1.19
   ATP + D-Ribulose 5-phosphate → ADP + H+ + D-Ribulose 1,5-bisphosphate  (cytosol)

Carbon fixation
1. Ribulose-bisphosphate carboxylase, EC 4.1.1.39
   O2 + D-Ribulose 1,5-bisphosphate → 2-Phosphoglycolate + 3-Phospho-D-glycerate + 2 H+  (cytosol)
   Genes: WP_002805854.1 and WP_011132185.1

Pentose and glucuronate interconversions
1. RBK Dr, EC 2.7.1.16, 2.7.1.47
   ATP + D-Ribulose → ADP + H+ + D-Ribulose 5-phosphate  (cytosol)

Glycogen and sucrose metabolism
1. Sucrose phosphate synthase, EC 2.4.1.14
   D-Fructose 6-phosphate + UDPglucose → H+ + Sucrose 6-phosphate + UDP  (cytosol)
   Genes: WP_036930715.1

Sulfur metabolism
1. Sulfite reductase (ferredoxin dependent)
   8 H+ + Sulfite + 3 Ferredoxin (reduced form 4:2) → 3 H2O + Hydrogen sulfide + 3 Ferredoxin (oxidized form 4:2)  (cytosol)

Sulfur Cysteine and methionine metabolism
1. Ferredoxin-sulfite reductase, EC 1.8.7.1
   8 H+ + Sulfite + 6 Reduced ferredoxin → 3 H2O + Hydrogen sulfide + 6 Oxidized ferredoxin  (cytosol)
   Genes: WP_011132392.1

Cofactor and Prosthetic Group Metabolism
1. Hydrogen peroxide reductase (thioredoxin), EC 1.11.1.16
   Hydrogen peroxide + Reduced thioredoxin → 2 H2O + Oxidized thioredoxin  (cytosol)
   Genes: WP_036930346.1

UREA CYCLE
1. Urease, EC 3.5.1.5
   2 H+ + H2O + Urea → CO2 + 2 Ammonium  (cytosol)
   Genes: WP_011132596.1 and WP_011132597.1 and WP_011132598.1 and WP_011132599.1 and WP_011132600.1 and WP_011132601.1 and WP_011132602.1